S-adenosylmethioninamine biosynthesis in Odobenus rosmarus divergens

Class: Amine and polyamine biosynthesis. Proteins placed by automatic annotation (unreviewed entries).

Sub-pathway: S-adenosylmethioninamine from S-adenosyl-L-methionine
Step 1 of 1: adenosylmethionine decarboxylase (EC 4.1.1.50). Genes: AMD1 (A0A2U3WDX0)
  S-adenosyl-L-methionine + H(+) = S-adenosyl 3-(methylsulfanyl)propylamine + CO2 [RHEA:15981]
